Biosynthesis of various antibiotics - Streptomyces noursei ZPM
KEGG pathway sall00998
Organism: Streptomyces noursei ZPM (Prokaryotes > Bacteria > Actinomycetota > Streptomyces)
The steps and any description are KEGG's general ones. This genome's genes are matched to them by orthology.
Class: Metabolism > Biosynthesis of other secondary metabolites

[Reactions]
* Anthraniloyl-CoA => 2-Methylquinolin-4-ol. Anthraniloyl-CoA + 2 Malonyl-CoA <=> 2-Methylquinolin-4-ol + 3 CO2 + 3 CoA (R12049, EC 2.3.1.-). Catalysed by acyl carrier protein: SAZ_02435, SAZ_06465, SAZ_15780, SAZ_37040, SAZ_38595, SAZ_39075.
* L-Aspartate => (2S)-2-Nitrobutanedioate. L-Aspartate + 3 NADPH + 3 H+ + 3 Oxygen <=> (2S)-2-Nitrobutanedioate + 3 NADP+ + 4 H2O (R12907, EC 1.14.13.248). Catalysed by L-aspartate N-monooxygenase (nitrosuccinate-forming): SAZ_15540.
* 1-Deoxypentalenate => Pentalenate. 1-Deoxypentalenate + Reduced ferredoxin + Oxygen <=> Pentalenate + Oxidized ferredoxin + H2O (R10158, EC 1.14.15.11). Catalysed by pentalenic acid synthase: SAZ_33560.
* O-Phospho-L-serine => N-[(2S)-2-Amino-2-carboxyethyl]-L-glutamate. O-Phospho-L-serine + L-Glutamate <=> N-[(2S)-2-Amino-2-carboxyethyl]-L-glutamate + Orthophosphate (R11705, EC 2.5.1.140). Catalysed by N-(2-amino-2-carboxyethyl)-L-glutamate synthase: SAZ_02715, SAZ_40470, SAZ_40995.

[Compounds on the reference map, across all species]
ATP; Pyruvate; Acetyl-CoA; L-Glutamate; 2-Oxoglutarate; Oxaloacetate; L-Aspartate; FMN; L-Arginine; L-Serine; Phosphoenolpyruvate; L-Ornithine; L-Tyrosine; Malonyl-CoA; D-Fructose 6-phosphate; Nitrite; D-Glucose 6-phosphate; Anthranilate; Isopentenyl diphosphate; 3-Phospho-D-glycerate; Chorismate; Prephenate; D-Erythrose 4-phosphate; Geranylgeranyl diphosphate; L-Aspartate 4-semialdehyde; trans,trans-Farnesyl diphosphate; O-Acetyl-L-serine; O-Phospho-L-serine; 3-(4-Hydroxyphenyl)pyruvate; Puromycin; Pentalenene; Anthraniloyl-CoA; 3-Phosphonopyruvate; Phosphonoacetaldehyde; L-2,3-Diaminopropanoate; N(omega)-Hydroxyarginine; 2-Hydroxyethylphosphonate; (S)-2-Hydroxypropylphosphonate; Fosfomycin; 3'-Keto-3'-deoxy-ATP; 3'-Keto-3'-deoxy-AMP; 3'-Amino-3'-deoxy-AMP; N6,N6,O-Tridemethylpuromycin-5'-phosphate; N-Acetyl-N6,N6,O-tridemethylpuromycin-5'-phosphate; N-Acetyl-N6,O-didemethylpuromycin-5'-phosphate; N-Acetyl-O-demethylpuromycin-5'-phosphate; N-Acetyl-O-demethylpuromycin; N-Acetylpuromycin; Hydroxyurea; Cycloserine; Fumagillin; Aurachin D; 3-Amino-4-hydroxybenzoate; Kanosamine; Kanosamine 6-phosphate; Terpentetriene; Terpentedienyl diphosphate; Pentalen-13-al; Pentalenolactone F; Pentalenolactone D; 1-Deoxy-11-oxopentalenate; Neopentalenolactone D; 1-Deoxy-11beta-hydroxypentalenate; 1-Deoxypentalenate; Pentalenate; Pentalenolactone; O-Ureido-L-serine; O-Ureido-D-serine; 3-Dehydro-D-glucose 6-phosphate; L-Dihydroanticapsin; L-Anticapsin; Bacilysin; 3-[(4R)-4-Hydroxycyclohexa-1,5-dien-1-yl]-2-oxopropanoate; N3-Fumaroyl-L-2,3-diaminopropanoate; Dapdiamide A; Dapdiamide B; Dapdiamide C; 3-{[(2E)-4-Amino-4-oxobut-2-enoyl]amino}-L-alanine; 3-[(1E,4R)-4-Hydroxycyclohex-2-en-1-ylidene]-2-oxopropanoate; (3E)-3-[(1R,5R,6S)-5-Hydroxy-7-oxabicyclo[4.1.0]heptan-2-ylidene]-2-oxopropanoate; 3-[(1R,2S,5R,6S)-5-Hydroxy-7-oxabicyclo[4.1.0]heptan-2-yl]-2-oxopropanoate; Terpentecin; Aurachin B; 4-Hydroxy-2-methyl-3-oxo-4-[(2E,6E)-farnesyl]-3,4-dihydroquinoline 1-oxide; Aurachin C; N-[(2S)-2-Amino-2-carboxyethyl]-L-glutamate; 8-Amino-8-demethylriboflavin; Roseoflavin; 8-Demethyl-8-(methylamino)riboflavin; 8-Demethyl-8-formylriboflavin 5'-phosphate; 8-Carboxy-8-demethylriboflavin 5'-phosphate; 8-Amino-8-demethylriboflavin 5'-phosphate; 2-Methylquinolin-4-ol; Aurachin B epoxide; Aurachin A; Cytidine 5'-{[hydroxy(2-hydroxyethyl)phosphonoyl]phosphate}; Cytidine 5'-({hydroxy[(S)-2-hydroxypropyl]phosphonoyl}phosphate); (2S)-2-Nitrobutanedioate; Cremeomycin; 3-Amino-2-hydroxy-4-methoxybenzoate; 3-Amino-2,4-dihydroxybenzoate; (+)-exo-beta-Bergamotene; Fumagillol; 5-Dehydrofumagillol; 5-Dehydro-6-demethoxyfumagillol; 5-Dehydro-6-demethoxy-6-hydroxyfumagillol; Prefumagillin; Dodecapentaenoyl-[acyl-carrier protein]

[Related pathways]
* Glycolysis / Gluconeogenesis; Citrate cycle (TCA cycle); Pentose phosphate pathway; Arginine biosynthesis; Alanine, aspartate and glutamate metabolism; Glycine, serine and threonine metabolism; Phenylalanine, tyrosine and tryptophan biosynthesis; Phosphonate and phosphinate metabolism; Terpenoid backbone biosynthesis
